One subsystem of EMBL GEMs Pelosinus fermentans JBW45, a genome-scale metabolic model of Pelosinus fermentans JBW45: 144 reactions and 100 genes.
The model file names no subsystems; reactions are grouped by the subsystem or pathway that their identifiers have in BiGG, VMH, KEGG or MetaCyc, so a group may be only a fragment of its pathway.

1. 1,2 diacylglycerol transport via flipping (periplasm to cytoplasm, n-C12:0)
   1,2-Diacyl-sn-glycerol (didodecanoyl, n-C12:0) [periplasm] -> 1,2-Diacyl-sn-glycerol (didodecanoyl, n-C12:0) [cytosol]

2. 1,2 diacylglycerol transport via flipping (periplasm to cytoplasm, n-C14:0)
   1,2-Diacyl-sn-glycerol (ditetradecanoyl, n-C14:0) [periplasm] -> 1,2-Diacyl-sn-glycerol (ditetradecanoyl, n-C14:0) [cytosol]

3. 1,2 diacylglycerol transport via flipping (periplasm to cytoplasm, n-C14:1)
   1,2-Diacyl-sn-glycerol (ditetradec-7-enoyl, n-C14:1) [periplasm] -> 1,2-Diacyl-sn-glycerol (ditetradec-7-enoyl, n-C14:1) [cytosol]

4. 1,3-propanediol transporter (facilitated diffusion, periplasm)
   1,3-Propanediol [periplasm] <-> 1,3-Propanediol [cytosol]

5. 2-Acyl-sn-glycero-3-phosphatidate (n-C12:0) transporter via facilitated diffusion (periplasm)
   2-dodecanoyl-sn-glycerol 3-phosphate [periplasm] -> 2-dodecanoyl-sn-glycerol 3-phosphate [cytosol]
   Genes: WP_007954920.1

6. 2-Acyl-sn-glycero-3-phosphatidate (n-C14:0) transporter via facilitated diffusion (periplasm)
   2-tetradecanoyl-sn-glycerol 3-phosphate [periplasm] -> 2-tetradecanoyl-sn-glycerol 3-phosphate [cytosol]
   Genes: WP_007954920.1

7. 2-Acyl-sn-glycero-3-phosphatidate (n-C14:1) transporter via facilitated diffusion (periplasm)
   2-tetradec-7-enoyl-sn-glycerol 3-phosphate [periplasm] -> 2-tetradec-7-enoyl-sn-glycerol 3-phosphate [cytosol]
   Genes: WP_007954920.1

8. 2-Acyl-sn-glycero-3-phosphatidate (n-C16:1) transporter via facilitated diffusion (periplasm)
   2-hexadec-9-enoyl-sn-glycerol 3-phosphate [periplasm] -> 2-hexadec-9-enoyl-sn-glycerol 3-phosphate [cytosol]
   Genes: WP_007954920.1

9. 2-Acyl-sn-glycero-3-phosphatidate (n-C18:0) transporter via facilitated diffusion (periplasm)
   2-octadecanoyl-sn-glycerol 3-phosphate [periplasm] -> 2-octadecanoyl-sn-glycerol 3-phosphate [cytosol]
   Genes: WP_007954920.1

10. 2-Acyl-sn-glycero-3-phosphatidate (n-C18:1) transporter via facilitated diffusion (periplasm)
   2-octadec-11-enoyl-sn-glycerol 3-phosphate [periplasm] -> 2-octadec-11-enoyl-sn-glycerol 3-phosphate [cytosol]
   Genes: WP_007954920.1

11. 2-Acyl-sn-glycero-3-phosphoethanolamine (n-C12:0) transporter via facilitated diffusion (periplasm)
   2-Acyl-sn-glycero-3-phosphoethanolamine (n-C12:0) [periplasm] -> 2-Acyl-sn-glycero-3-phosphoethanolamine (n-C12:0) [cytosol]
   Genes: WP_007954920.1

12. 2-Acyl-sn-glycero-3-phosphoethanolamine (n-C14:0) transporter via facilitated diffusion (periplasm)
   2-Acyl-sn-glycero-3-phosphoethanolamine (n-C14:0) [periplasm] -> 2-Acyl-sn-glycero-3-phosphoethanolamine (n-C14:0) [cytosol]
   Genes: WP_007954920.1

13. 2-Acyl-sn-glycero-3-phosphoethanolamine (n-C14:1) transporter via facilitated diffusion (periplasm)
   2-Acyl-sn-glycero-3-phosphoethanolamine (n-C14:1) [periplasm] -> 2-Acyl-sn-glycero-3-phosphoethanolamine (n-C14:1) [cytosol]
   Genes: WP_007954920.1

14. 2-Acyl-sn-glycero-3-phosphoethanolamine (n-C16:0) transporter via facilitated diffusion (periplasm)
   2-Acyl-sn-glycero-3-phosphoethanolamine (n-C16:0) [periplasm] -> 2-Acyl-sn-glycero-3-phosphoethanolamine (n-C16:0) [cytosol]
   Genes: WP_007954920.1

15. 2-Acyl-sn-glycero-3-phosphoethanolamine (n-C16:1) transporter via facilitated diffusion (periplasm)
   2-Acyl-sn-glycero-3-phosphoethanolamine (n-C16:1) [periplasm] -> 2-Acyl-sn-glycero-3-phosphoethanolamine (n-C16:1) [cytosol]
   Genes: WP_007954920.1

16. 2-Acyl-sn-glycero-3-phosphoethanolamine (n-C18:0) transporter via facilitated diffusion (periplasm)
   2-Acyl-sn-glycero-3-phosphoethanolamine (n-C18:0) [periplasm] -> 2-Acyl-sn-glycero-3-phosphoethanolamine (n-C18:0) [cytosol]
   Genes: WP_007954920.1

17. 2-Acyl-sn-glycero-3-phosphoethanolamine (n-C18:1) transporter via facilitated diffusion (periplasm)
   2-Acyl-sn-glycero-3-phosphoethanolamine (n-C18:1) [periplasm] -> 2-Acyl-sn-glycero-3-phosphoethanolamine (n-C18:1) [cytosol]
   Genes: WP_007954920.1

18. 2-Acyl-sn-glycero-3-phosphoglycerol (n-C12:0) transporter via facilitated diffusion (periplasm)
   2-Acyl-sn-glycero-3-phosphoglycerol (n-C12:0) [periplasm] -> 2-Acyl-sn-glycero-3-phosphoglycerol (n-C12:0) [cytosol]
   Genes: WP_007954920.1

19. 2-Acyl-sn-glycero-3-phosphoglycerol (n-C14:0) transporter via facilitated diffusion (periplasm)
   2-Acyl-sn-glycero-3-phosphoglycerol (n-C14:0) [periplasm] -> 2-Acyl-sn-glycero-3-phosphoglycerol (n-C14:0) [cytosol]
   Genes: WP_007954920.1

20. 2-Acyl-sn-glycero-3-phosphoglycerol (n-C14:1) transporter via facilitated diffusion (periplasm)
   2-Acyl-sn-glycero-3-phosphoglycerol (n-C14:1) [periplasm] -> 2-Acyl-sn-glycero-3-phosphoglycerol (n-C14:1) [cytosol]
   Genes: WP_007954920.1

21. 2-Acyl-sn-glycero-3-phosphoglycerol (n-C16:0) transporter via facilitated diffusion (periplasm)
   2-Acyl-sn-glycero-3-phosphoglycerol (n-C16:0) [periplasm] -> 2-Acyl-sn-glycero-3-phosphoglycerol (n-C16:0) [cytosol]
   Genes: WP_007954920.1

22. 2-Acyl-sn-glycero-3-phosphoglycerol (n-C16:1) transporter via facilitated diffusion (periplasm)
   2-Acyl-sn-glycero-3-phosphoglycerol (n-C16:1) [periplasm] -> 2-Acyl-sn-glycero-3-phosphoglycerol (n-C16:1) [cytosol]
   Genes: WP_007954920.1

23. 2-Acyl-sn-glycero-3-phosphoglycerol (n-C18:0) transporter via facilitated diffusion (periplasm)
   2-Acyl-sn-glycero-3-phosphoglycerol (n-C18:0) [periplasm] -> 2-Acyl-sn-glycero-3-phosphoglycerol (n-C18:0) [cytosol]
   Genes: WP_007954920.1

24. 2-Acyl-sn-glycero-3-phosphoglycerol (n-C18:1) transporter via facilitated diffusion (periplasm)
   2-Acyl-sn-glycero-3-phosphoglycerol (n-C18:1) [periplasm] -> 2-Acyl-sn-glycero-3-phosphoglycerol (n-C18:1) [cytosol]
   Genes: WP_007954920.1

25. 2DHGLCNkt tpp
   H+ [periplasm] + 2-Dehydro-D-gluconate [periplasm] -> H+ [cytosol] + 2-Dehydro-D-gluconate [cytosol]

26. 3,4DHBZ1t LPAREN pp RPAREN
   H+ [periplasm] + 3,4-Dihydroxybenzoate [periplasm] <-> H+ [cytosol] + 3,4-Dihydroxybenzoate [cytosol]
   Genes: WP_007954836.1

27. H+/Isovalerate symport (periplasm)
   H+ [periplasm] + 3-Methylbutanoic acid [periplasm] -> H+ [cytosol] + 3-Methylbutanoic acid [cytosol]

28. 4-hydroxybenzoaldehyde transport in via proton symport  (periplasm)
   H+ [periplasm] + 4-Hydroxybenzaldehyde [periplasm] -> H+ [cytosol] + 4-Hydroxybenzaldehyde [cytosol]

29. 4 hydroxyphenylacetate transport in via proton symport periplasm
   H+ [periplasm] + 4-Hydroxyphenylacetate [periplasm] -> H+ [cytosol] + 4-Hydroxyphenylacetate [cytosol]
   Genes: WP_007955968.1 or WP_007960062.1

30. 5-Dehydro-D-gluconate transport via proton symport, reversible (periplasm)
   5-Dehydro-D-gluconate [periplasm] + H+ [periplasm] <-> 5-Dehydro-D-gluconate [cytosol] + H+ [cytosol]
   Genes: WP_007961402.1

31. Acetoacetate transport via proton symport  (periplasm)
   Acetoacetate [periplasm] + H+ [periplasm] <-> Acetoacetate [cytosol] + H+ [cytosol]
   Genes: WP_007938691.1

32. N-Acetyl-D-glucosamine transport via PEP:Pyr PTS  (periplasm)
   Phosphoenolpyruvate [cytosol] + N-Acetyl-D-glucosamine [periplasm] -> N-Acetyl-D-glucosamine 6-phosphate [cytosol] + Pyruvate [cytosol]
   Genes: WP_007957212.1 and WP_007957384.1 and WP_036682036.1

33. Adenine transport via proton symport (reversible) (periplasm)
   Adenine [periplasm] + H+ [periplasm] <-> Adenine [cytosol] + H+ [cytosol]
   Genes: WP_007957778.1

34. D-alanyl-D-alanine (DalaDala) transport via ABC system (periplasm)
   ATP [cytosol] + H2O [cytosol] + D-Alanyl-D-alanine [periplasm] -> ADP [cytosol] + D-Alanyl-D-alanine [cytosol] + H+ [cytosol] + Phosphate [cytosol]

35. Arbutin transport via PEP:Pyr PTS (periplasm)
   Phosphoenolpyruvate [cytosol] + Arbutin [periplasm] -> Arbutin 6-phosphate [cytosol] + Pyruvate [cytosol]
   Genes: (WP_007957384.1 and WP_007958027.1 and WP_036682036.1) or (WP_007957384.1 and WP_007961149.1 and WP_036682036.1)

36. L-arginine transport via ABC system (periplasm), EC 3.6.3.21
   ATP [cytosol] + H2O [cytosol] + L-Arginine [periplasm] -> ADP [cytosol] + L-Arginine [cytosol] + H+ [cytosol] + Phosphate [cytosol]
   Genes: WP_007930249.1 and WP_007956883.1

37. L-ascorbate transport via PEP:Pyr PTS (periplasm)
   Phosphoenolpyruvate [cytosol] + L-Ascorbate [periplasm] -> L-ascorbate-6-phosphate [cytosol] + Pyruvate [cytosol]
   Genes: (WP_007955267.1 and WP_007955269.1 and WP_007955271.1 and WP_007957384.1 and WP_036682036.1) or (WP_007955267.1 and WP_007955269.1 and WP_007957384.1 and WP_036681789.1 and WP_036682036.1)

38. Arsenite transporter via sodium antiport (periplasm)
   Arsenite [cytosol] + Sodium [periplasm] -> Sodium [cytosol] + Arsenite [periplasm]

39. Arsenate reversible transport via symport (periplasm)
   H+ [periplasm] + Arsenate [periplasm] <-> Arsenate [cytosol] + H+ [cytosol]
   Genes: WP_007953756.1

40. L-asparate transport via proton symport (3 H) (periplasm)
   L-Aspartate [periplasm] + 3 H+ [periplasm] -> L-Aspartate [cytosol] + 3 H+ [cytosol]
   Genes: WP_036680020.1

41. L-aspartate transport in via proton symport (periplasm)
   L-Aspartate [periplasm] + H+ [periplasm] -> L-Aspartate [cytosol] + H+ [cytosol]
   Genes: WP_007953926.1 or WP_007959615.1

42. Butanol transport via proton symport (periplasm)
   H+ [periplasm] + Butanol [periplasm] <-> H+ [cytosol] + Butanol [cytosol]

43. Butyrate transport via proton symport, reversible (periplasm)
   Butyrate (n-C4:0) [periplasm] + H+ [periplasm] <-> Butyrate (n-C4:0) [cytosol] + H+ [cytosol]
   Genes: WP_007938691.1

44. Benzaldehyde transport in via proton symport (periplasm)
   H+ [periplasm] + Benzaldehyde [periplasm] -> H+ [cytosol] + Benzaldehyde [cytosol]

45. Benzoate transport in via proton symport (periplasm)
   H+ [periplasm] + Benzoate [periplasm] -> H+ [cytosol] + Benzoate [cytosol]
   Genes: WP_007953998.1

46. CO2 transporter via diffusion (periplasm)
   CO2 [periplasm] <-> CO2 [cytosol]
   Genes: none (spontaneous)

47. P-cresol transport out via proton antiport (periplasm)
   P-Cresol [cytosol] + H+ [periplasm] -> H+ [cytosol] + P-Cresol [periplasm]

48. 2-dehydro-3-deoxy-D-gluconate transport via proton symport, reversible (periplasm)
   2-Dehydro-3-deoxy-D-gluconate [periplasm] + H+ [periplasm] <-> 2-Dehydro-3-deoxy-D-gluconate [cytosol] + H+ [cytosol]
   Genes: WP_007955787.1

49. D-lactate transport via proton symport (periplasm)
   H+ [periplasm] + D-Lactate [periplasm] <-> H+ [cytosol] + D-Lactate [cytosol]
   Genes: WP_007952701.1 or WP_007954002.1 or WP_007954895.1

50. Ethanesulfonate transport via ABC system (periplasm)
   ATP [cytosol] + H2O [cytosol] + Ethanesulfonate [periplasm] -> ADP [cytosol] + Ethanesulfonate [cytosol] + H+ [cytosol] + Phosphate [cytosol]
   Genes: WP_007958364.1 and WP_007958372.1 and WP_036681432.1

51. Ethanol reversible transport via diffusion (periplasm)
   Ethanol [periplasm] <-> Ethanol [cytosol]
   Genes: none (spontaneous)

52. Iron (II) transport via ABC system (GTP) (periplasm)
   GTP [cytosol] + H2O [cytosol] + Fe2+ [periplasm] -> Fe2+ [cytosol] + GDP [cytosol] + H+ [cytosol] + Phosphate [cytosol]
   Genes: WP_007953543.1

53. Iron (III) transport via ABC system (GTP) (periplasm)
   GTP [cytosol] + H2O [cytosol] + Fe3+ [periplasm] -> Fe3+ [cytosol] + GDP [cytosol] + H+ [cytosol] + Phosphate [cytosol]
   Genes: WP_007953543.1

54. Enterochelin transport (secretion)
   Enterochelin [cytosol] + H+ [periplasm] -> H+ [cytosol] + Enterochelin [periplasm]
   Genes: WP_007956325.1

55. Fructose transport via PEP:Pyr PTS (f6p generating) (periplasm)
   Phosphoenolpyruvate [cytosol] + D-Fructose [periplasm] -> D-Fructose 6-phosphate [cytosol] + Pyruvate [cytosol]
   Genes: (WP_007957384.1 and WP_007957571.1 and WP_007957575.1 and WP_007961186.1) or (WP_007957384.1 and WP_007957571.1 and WP_007957575.1 and WP_007961186.1 and WP_036682036.1)

56. D-fructose transport via PEP:Pyr PTS (periplasm)
   Phosphoenolpyruvate [cytosol] + D-Fructose [periplasm] -> D-Fructose 1-phosphate [cytosol] + Pyruvate [cytosol]
   Genes: WP_007957384.1 and WP_007958449.1 and WP_007958803.1 and WP_036682036.1

57. D-fructuronate transport via proton symport, reversible (periplasm)
   D-Fructuronate [periplasm] + H+ [periplasm] <-> D-Fructuronate [cytosol] + H+ [cytosol]

58. Fumarate transport via proton symport (3 H) (periplasm)
   Fumarate [periplasm] + 3 H+ [periplasm] -> Fumarate [cytosol] + 3 H+ [cytosol]
   Genes: WP_007961087.1 or WP_036680020.1

59. Succinate:fumarate antiporter (periplasm)
   Succinate [cytosol] + Fumarate [periplasm] <-> Fumarate [cytosol] + Succinate [periplasm]
   Genes: WP_007961087.1 or WP_036680020.1

60. Succintate transport via proton symport (3 H) (periplasm)
   3 H+ [periplasm] + Succinate [periplasm] -> 3 H+ [cytosol] + Succinate [cytosol]
   Genes: WP_036680020.1

61. Citrate transport via succinate antiport (periplasm)
   Succinate [cytosol] + Citrate [periplasm] -> Citrate [cytosol] + Succinate [periplasm]
   Genes: WP_007956836.1

62. Citrate transport out via proton antiport (periplasm)
   Citrate [cytosol] + H+ [periplasm] -> H+ [cytosol] + Citrate [periplasm]

63. CITt kt
   Citrate [periplasm] + H+ [periplasm] -> Citrate [cytosol] + H+ [cytosol]
   Genes: WP_007958579.1

64. D-galactose transport via ABC system (periplasm), EC 3.6.3.17
   ATP [cytosol] + H2O [cytosol] + D-Galactose [periplasm] -> ADP [cytosol] + D-Galactose [cytosol] + H+ [cytosol] + Phosphate [cytosol]
   Genes: WP_007955208.1 and WP_007955209.1 and WP_007955210.1 and WP_045820692.1

65. L-galactonate transport via proton symport (periplasm)
   L-Galactonate [periplasm] + H+ [periplasm] -> L-Galactonate [cytosol] + H+ [cytosol]
   Genes: WP_007955968.1

66. D-galactonate transport via proton symport (periplasm)
   D-Galactonate [periplasm] + H+ [periplasm] -> D-Galactonate [cytosol] + H+ [cytosol]
   Genes: WP_007961526.1

67. D-galactarte transport via proton symport, reversible (periplasm)
   D-Galactarate [periplasm] + H+ [periplasm] <-> D-Galactarate [cytosol] + H+ [cytosol]
   Genes: WP_007953940.1 or WP_007959324.1

68. D-gluconate transport via proton symport, reversible (periplasm)
   D-Gluconate [periplasm] + H+ [periplasm] <-> D-Gluconate [cytosol] + H+ [cytosol]
   Genes: WP_007958827.1 or WP_007961402.1

69. D-glucose transport via PEP:Pyr PTS (periplasm)
   Phosphoenolpyruvate [cytosol] + D-Glucose [periplasm] -> D-Glucose 6-phosphate [cytosol] + Pyruvate [cytosol]
   Genes: (WP_007957198.1 and WP_007957384.1) or (WP_007957384.1 and WP_007957571.1 and WP_007957575.1 and WP_007961186.1) or (WP_007957384.1 and WP_007957571.1 and WP_007957575.1 and WP_007961186.1 and WP_036682036.1)

70. D-glucarate transport via proton symport, reversible (periplasm)
   D-Glucarate [periplasm] + H+ [periplasm] <-> D-Glucarate [cytosol] + H+ [cytosol]
   Genes: WP_007953940.1 or WP_007959324.1

71. D-glucuronate transport via proton symport, reversible (periplasm)
   D-Glucuronate [periplasm] + H+ [periplasm] <-> D-Glucuronate [cytosol] + H+ [cytosol]
   Genes: WP_007955787.1

72. L-glutamine transport via ABC system (periplasm), EC 3.6.3.21
   ATP [cytosol] + H2O [cytosol] + L-Glutamine [periplasm] -> ADP [cytosol] + L-Glutamine [cytosol] + H+ [cytosol] + Phosphate [cytosol]
   Genes: (WP_007930249.1 and WP_007956883.1) or (WP_007930249.1 and WP_007959209.1 and WP_007959212.1) or (WP_007930249.1 and WP_007959210.1 and WP_007959212.1)

73. L-glutamate transport via proton symport, reversible (periplasm)
   L-Glutamate [periplasm] + H+ [periplasm] <-> L-Glutamate [cytosol] + H+ [cytosol]
   Genes: WP_007953926.1 or WP_007959615.1

74. 4-aminobutyrate/glutamate antiport (periplasm)
   4-Aminobutanoate [cytosol] + L-Glutamate [periplasm] <-> L-Glutamate [cytosol] + 4-Aminobutanoate [periplasm]

75. 4-aminobutyrate transport in via proton symport (periplasm)
   4-Aminobutanoate [periplasm] + H+ [periplasm] -> 4-Aminobutanoate [cytosol] + H+ [cytosol]
   Genes: WP_007952536.1

76. Glycerol-3-phosphate : phosphate antiporter (periplasm)
   Phosphate [cytosol] + Glycerol 3-phosphate [periplasm] -> Glycerol 3-phosphate [cytosol] + Phosphate [periplasm]
   Genes: WP_007954634.1

77. D-glycerate transport via proton symport, reversible (periplasm)
   (R)-Glycerate [periplasm] + H+ [periplasm] <-> (R)-Glycerate [cytosol] + H+ [cytosol]
   Genes: WP_007953940.1 or WP_007959324.1

78. Glycolate transport via proton symport, reversible (periplasm)
   Glycolate [periplasm] + H+ [periplasm] <-> Glycolate [cytosol] + H+ [cytosol]
   Genes: WP_007952701.1 or WP_007954002.1 or WP_007954895.1

79. Glycerol transport via channel (periplasm)
   Glycerol [cytosol] <-> Glycerol [periplasm]
   Genes: none (spontaneous)

80. H2O transport via diffusion (periplasm)
   H2O [periplasm] <-> H2O [cytosol]
   Genes: none (spontaneous)

81. Hydrogen transport diffusion (periplasm)
   H2 [periplasm] <-> H2 [cytosol]
   Genes: none (spontaneous)

82. Hexanoate transport via proton symport, reversible (periplasm)
   H+ [periplasm] + Hexanoate (n-C6:0) [periplasm] <-> H+ [cytosol] + Hexanoate (n-C6:0) [cytosol]
   Genes: WP_007938691.1

83. L-histidine transport via ABC system (periplasm), EC 3.6.3.21
   ATP [cytosol] + H2O [cytosol] + L-Histidine [periplasm] -> ADP [cytosol] + H+ [cytosol] + L-Histidine [cytosol] + Phosphate [cytosol]
   Genes: WP_007930249.1 and WP_007956883.1

84. L-histidine reversible transport via proton symport (periplasm)
   H+ [periplasm] + L-Histidine [periplasm] <-> H+ [cytosol] + L-Histidine [cytosol]
   Genes: WP_007953734.1

85. ICITt kt
   H+ [periplasm] + Isocitrate [periplasm] <-> H+ [cytosol] + Isocitrate [cytosol]
   Genes: WP_007958579.1

86. L-idonate transport via proton symport, reversible (periplasm), EC 3.6.3
   H+ [periplasm] + L-Idonate [periplasm] <-> H+ [cytosol] + L-Idonate [cytosol]
   Genes: WP_007961402.1

87. Na+/myo-inositol symporter (periplasm)
   Myo-Inositol [periplasm] + Sodium [periplasm] -> Myo-Inositol [cytosol] + Sodium [cytosol]
   Genes: WP_007956936.1

88. KDO(2)-lipid IV A transport via ABC system (periplasm)
   ATP [cytosol] + H2O [cytosol] + KDO(2)-lipid IV(A) [cytosol] -> ADP [cytosol] + H+ [cytosol] + Phosphate [cytosol] + KDO(2)-lipid IV(A) [periplasm]
   Genes: WP_007952598.1 or WP_007953681.1 or WP_007958963.1

89. Lactose transport via proton symport (periplasm)
   H+ [periplasm] + Lactose [periplasm] <-> H+ [cytosol] + Lactose [cytosol]
   Genes: WP_007960606.1

90. L-lactate reversible transport via proton symport (periplasm)
   H+ [periplasm] + L-Lactate [periplasm] <-> H+ [cytosol] + L-Lactate [cytosol]
   Genes: WP_007952701.1 or WP_007954002.1 or WP_007954895.1

91. Malate transport via proton symport (3 H) (periplasm)
   3 H+ [periplasm] + L-Malate [periplasm] -> 3 H+ [cytosol] + L-Malate [cytosol]
   Genes: WP_036680020.1

92. Maltose transport via PEP:Pyr PTS (periplasm)
   Phosphoenolpyruvate [cytosol] + Maltose [periplasm] -> Maltose 6'-phosphate [cytosol] + Pyruvate [cytosol]
   Genes: WP_007957198.1 and WP_007957384.1

93. Melibiose transport in via symport (periplasm)
   H+ [periplasm] + Melibiose [periplasm] -> H+ [cytosol] + Melibiose [cytosol]
   Genes: WP_007955660.1 or WP_007961268.1

94. Methanol reversible transport via diffusion (periplasm)
   Methanol [periplasm] <-> Methanol [cytosol]
   Genes: none (spontaneous)

95. Phosphatidate transport via ABC system (n-C12:0, periplasm)
   ATP [cytosol] + H2O [cytosol] + 1,2-didodecanoyl-sn-glycerol 3-phosphate [cytosol] -> ADP [cytosol] + H+ [cytosol] + Phosphate [cytosol] + 1,2-didodecanoyl-sn-glycerol 3-phosphate [periplasm]
   Genes: WP_007952598.1 or WP_007953681.1 or WP_007958963.1

96. Phosphatidate transport via ABC system (n-C14:0, periplasm)
   ATP [cytosol] + H2O [cytosol] + 1,2-ditetradecanoyl-sn-glycerol 3-phosphate [cytosol] -> ADP [cytosol] + H+ [cytosol] + Phosphate [cytosol] + 1,2-ditetradecanoyl-sn-glycerol 3-phosphate [periplasm]
   Genes: WP_007952598.1 or WP_007953681.1 or WP_007958963.1

97. Phosphatidate transport via ABC system (n-C14:1, periplasm)
   ATP [cytosol] + H2O [cytosol] + 1,2-ditetradec-7-enoyl-sn-glycerol 3-phosphate [cytosol] -> ADP [cytosol] + H+ [cytosol] + Phosphate [cytosol] + 1,2-ditetradec-7-enoyl-sn-glycerol 3-phosphate [periplasm]
   Genes: WP_007952598.1 or WP_007953681.1 or WP_007958963.1

98. Phosphatidate transport via ABC system (n-C16:0, periplasm)
   ATP [cytosol] + H2O [cytosol] + 1,2-dihexadecanoyl-sn-glycerol 3-phosphate [cytosol] -> ADP [cytosol] + H+ [cytosol] + Phosphate [cytosol] + 1,2-dihexadecanoyl-sn-glycerol 3-phosphate [periplasm]
   Genes: WP_007952598.1 or WP_007953681.1 or WP_007958963.1

99. Phosphatidate transport via ABC system (n-C16:1, periplasm)
   ATP [cytosol] + H2O [cytosol] + 1,2-dihexadec-9-enoyl-sn-glycerol 3-phosphate [cytosol] -> ADP [cytosol] + H+ [cytosol] + Phosphate [cytosol] + 1,2-dihexadec-9-enoyl-sn-glycerol 3-phosphate [periplasm]
   Genes: WP_007952598.1 or WP_007953681.1 or WP_007958963.1

100. Phosphatidate transport via ABC system (n-C18:0, periplasm)
   ATP [cytosol] + H2O [cytosol] + 1,2-dioctadecanoyl-sn-glycerol 3-phosphate [cytosol] -> ADP [cytosol] + H+ [cytosol] + Phosphate [cytosol] + 1,2-dioctadecanoyl-sn-glycerol 3-phosphate [periplasm]
   Genes: WP_007952598.1 or WP_007953681.1 or WP_007958963.1

101. Phosphatidate transport via ABC system (n-C18:1, periplasm)
   ATP [cytosol] + H2O [cytosol] + 1,2-dioctadec-11-enoyl-sn-glycerol 3-phosphate [cytosol] -> ADP [cytosol] + H+ [cytosol] + Phosphate [cytosol] + 1,2-dioctadec-11-enoyl-sn-glycerol 3-phosphate [periplasm]
   Genes: WP_007952598.1 or WP_007953681.1 or WP_007958963.1

102. Phosphatidylethanolamine transport via ABC system (n-C12:0, periplasm)
   ATP [cytosol] + H2O [cytosol] + Phosphatidylethanolamine (didodecanoyl, n-C12:0) [cytosol] -> ADP [cytosol] + H+ [cytosol] + Phosphate [cytosol] + Phosphatidylethanolamine (didodecanoyl, n-C12:0) [periplasm]
   Genes: WP_007952598.1 or WP_007953681.1 or WP_007956021.1 or WP_007958963.1

103. Phosphatidylethanolamine transport via ABC system (n-C14:0, periplasm)
   ATP [cytosol] + H2O [cytosol] + Phosphatidylethanolamine (ditetradecanoyl, n-C14:0) [cytosol] -> ADP [cytosol] + H+ [cytosol] + Phosphate [cytosol] + Phosphatidylethanolamine (ditetradecanoyl, n-C14:0) [periplasm]
   Genes: WP_007952598.1 or WP_007953681.1 or WP_007958963.1

104. Phosphatidylethanolamine transport via ABC system (n-C14:1, periplasm)
   ATP [cytosol] + H2O [cytosol] + Phosphatidylethanolamine (ditetradec-7-enoyl, n-C14:1) [cytosol] -> ADP [cytosol] + H+ [cytosol] + Phosphate [cytosol] + Phosphatidylethanolamine (ditetradec-7-enoyl, n-C14:1) [periplasm]
   Genes: WP_007952598.1 or WP_007953681.1 or WP_007958963.1

105. Phosphatidylethanolamine transport via ABC system (n-C16:0, periplasm)
   ATP [cytosol] + H2O [cytosol] + Phosphatidylethanolamine (dihexadecanoyl, n-C16:0) [cytosol] -> ADP [cytosol] + H+ [cytosol] + Phosphate [cytosol] + Phosphatidylethanolamine (dihexadecanoyl, n-C16:0) [periplasm]
   Genes: WP_007952598.1 or WP_007953681.1 or WP_007956021.1 or WP_007958963.1

106. Phosphatidylethanolamine transport via ABC system (n-C16:1, periplasm)
   ATP [cytosol] + H2O [cytosol] + Phosphatidylethanolamine (dihexadec-9enoyl, n-C16:1) [cytosol] -> ADP [cytosol] + H+ [cytosol] + Phosphate [cytosol] + Phosphatidylethanolamine (dihexadec-9enoyl, n-C16:1) [periplasm]
   Genes: WP_007952598.1 or WP_007953681.1 or WP_007956021.1 or WP_007958963.1

107. Phosphatidylethanolamine transport via ABC system (n-C18:0, periplasm)
   ATP [cytosol] + H2O [cytosol] + Phosphatidylethanolamine (dioctadecanoyl, n-C18:0) [cytosol] -> ADP [cytosol] + H+ [cytosol] + Phosphate [cytosol] + Phosphatidylethanolamine (dioctadecanoyl, n-C18:0) [periplasm]
   Genes: WP_007952598.1 or WP_007953681.1 or WP_007956021.1 or WP_007958963.1

108. Phosphatidylethanolamine transport via ABC system (n-C18:1, periplasm)
   ATP [cytosol] + H2O [cytosol] + Phosphatidylethanolamine (dioctadec-11-enoyl, n-C18:1) [cytosol] -> ADP [cytosol] + H+ [cytosol] + Phosphate [cytosol] + Phosphatidylethanolamine (dioctadec-11-enoyl, n-C18:1) [periplasm]
   Genes: WP_007952598.1 or WP_007953681.1 or WP_007956021.1 or WP_007958963.1

109. Phosphatidylglycerol transport via ABC system (n-C12:0, periplasm)
   ATP [cytosol] + H2O [cytosol] + Phosphatidylglycerol (didodecanoyl, n-C12:0) [cytosol] -> ADP [cytosol] + H+ [cytosol] + Phosphate [cytosol] + Phosphatidylglycerol (didodecanoyl, n-C12:0) [periplasm]
   Genes: WP_007952598.1 or WP_007953681.1 or WP_007958963.1

110. Phosphatidylglycerol transport via ABC system (n-C14:0, periplasm)
   ATP [cytosol] + H2O [cytosol] + Phosphatidylglycerol (ditetradecanoyl, n-C14:0) [cytosol] -> ADP [cytosol] + H+ [cytosol] + Phosphate [cytosol] + Phosphatidylglycerol (ditetradecanoyl, n-C14:0) [periplasm]
   Genes: WP_007952598.1 or WP_007953681.1 or WP_007958963.1

111. Phosphatidylglycerol transport via ABC system (n-C14:1, periplasm)
   ATP [cytosol] + H2O [cytosol] + Phosphatidylglycerol (ditetradec-7-enoyl, n-C14:1) [cytosol] -> ADP [cytosol] + H+ [cytosol] + Phosphate [cytosol] + Phosphatidylglycerol (ditetradec-7-enoyl, n-C14:1) [periplasm]
   Genes: WP_007952598.1 or WP_007953681.1 or WP_007958963.1

112. Phosphatidylglycerol transport via ABC system (n-C16:0, periplasm)
   ATP [cytosol] + H2O [cytosol] + Phosphatidylglycerol (dihexadecanoyl, n-C16:0) [cytosol] -> ADP [cytosol] + H+ [cytosol] + Phosphate [cytosol] + Phosphatidylglycerol (dihexadecanoyl, n-C16:0) [periplasm]
   Genes: WP_007952598.1 or WP_007953681.1 or WP_007958963.1

113. Phosphatidylglycerol transport via ABC system (n-C16:1, periplasm)
   ATP [cytosol] + H2O [cytosol] + Phosphatidylglycerol (dihexadec-9-enoyl, n-C16:1) [cytosol] -> ADP [cytosol] + H+ [cytosol] + Phosphate [cytosol] + Phosphatidylglycerol (dihexadec-9-enoyl, n-C16:1) [periplasm]
   Genes: WP_007952598.1 or WP_007953681.1 or WP_007958963.1

114. Phosphatidylglycerol transport via ABC system (n-C18:0, periplasm)
   ATP [cytosol] + H2O [cytosol] + Phosphatidylglycerol (dioctadecanoyl, n-C18:0) [cytosol] -> ADP [cytosol] + H+ [cytosol] + Phosphate [cytosol] + Phosphatidylglycerol (dioctadecanoyl, n-C18:0) [periplasm]
   Genes: WP_007952598.1 or WP_007953681.1 or WP_007958963.1

115. Phosphatidylglycerol transport via ABC system (n-C18:1, periplasm)
   ATP [cytosol] + H2O [cytosol] + Phosphatidylglycerol (dioctadec-11-enoyl, n-C18:1) [cytosol] -> ADP [cytosol] + H+ [cytosol] + Phosphate [cytosol] + Phosphatidylglycerol (dioctadec-11-enoyl, n-C18:1) [periplasm]
   Genes: WP_007952598.1 or WP_007953681.1 or WP_007958963.1

116. Protoheme transport via ABC system (periplasm), EC 3.6.3.41
   ATP [cytosol] + H2O [cytosol] + Protoheme [cytosol] -> ADP [cytosol] + H+ [cytosol] + Phosphate [cytosol] + Protoheme [periplasm]
   Genes: WP_007933979.1 and WP_007952863.1 and WP_007952867.1

117. L-phenylalanine reversible transport via proton symport (periplasm)
   H+ [periplasm] + L-Phenylalanine [periplasm] <-> H+ [cytosol] + L-Phenylalanine [cytosol]
   Genes: WP_007953734.1 or WP_007961407.1

118. Inorganic diphosphatase (one proton translocation) (periplasm), EC 3.6.1.1
   H2O [cytosol] + Diphosphate [cytosol] -> 2 Phosphate [cytosol] + H+ [periplasm]
   Genes: WP_007954558.1

119. Na+/Propionate symporter (periplasm)
   Sodium [periplasm] + Propionate (n-C3:0) [periplasm] -> Sodium [cytosol] + Propionate (n-C3:0) [cytosol]
   Genes: WP_007953841.1

120. L-proline reversible transport via proton symport (periplasm)
   H+ [periplasm] + L-Proline [periplasm] <-> H+ [cytosol] + L-Proline [cytosol]
   Genes: WP_007952536.1

121. Na+/Proline-L symporter (periplasm)
   Sodium [periplasm] + L-Proline [periplasm] -> Sodium [cytosol] + L-Proline [cytosol]
   Genes: WP_007953841.1

122. Putrescine transport via ABC system (periplasm), EC 3.6.3.31
   ATP [cytosol] + H2O [cytosol] + Putrescine [periplasm] -> ADP [cytosol] + H+ [cytosol] + Phosphate [cytosol] + Putrescine [cytosol]
   Genes: WP_007954866.1

123. D-ribose transport via ABC system (periplasm), EC 3.6.3.17
   ATP [cytosol] + H2O [cytosol] + D-Ribose [periplasm] -> ADP [cytosol] + H+ [cytosol] + Phosphate [cytosol] + D-Ribose [cytosol]
   Genes: WP_007959869.1 or (WP_007955209.1 and WP_007955210.1 and WP_045820692.1) or (WP_007954035.1 and WP_007955555.1 and WP_007957851.1 and WP_007959869.1) or (WP_007954035.1 and WP_007957738.1 and WP_007957851.1 and WP_007959869.1) or (WP_007955208.1 and WP_007955209.1 and WP_007955210.1 and WP_045820692.1)

124. Salicin transport via PEPPyr  periplasm
   Phosphoenolpyruvate [cytosol] + Salicin [periplasm] -> Pyruvate [cytosol] + Salicin 6-phosphate [cytosol]
   Genes: WP_007960052.1 and WP_007960054.1 and WP_007960290.1

125. L-serine reversible transport via proton symport (periplasm)
   H+ [periplasm] + L-Serine [periplasm] <-> H+ [cytosol] + L-Serine [cytosol]
   Genes: WP_036681634.1

126. D Tartrate facilitated transport periplasm
   D-tartrate [periplasm] <-> D-tartrate [cytosol]

127. D-tartrate transport via proton symport (3 H) (periplasm)
   3 H+ [periplasm] + D-tartrate [periplasm] -> 3 H+ [cytosol] + D-tartrate [cytosol]
   Genes: WP_036680020.1

128. L-tryptophan reversible transport via proton symport (periplasm)
   H+ [periplasm] + L-Tryptophan [periplasm] <-> H+ [cytosol] + L-Tryptophan [cytosol]
   Genes: WP_007953734.1

129. L-tyrosine reversible transport via proton symport (periplasm)
   H+ [periplasm] + L-Tyrosine [periplasm] <-> H+ [cytosol] + L-Tyrosine [cytosol]
   Genes: WP_007953734.1 or WP_007961407.1

130. UHBZ1t LPAREN pp RPAREN
   H+ [periplasm] + 4-Hydroxybenzoate [periplasm] <-> 4-Hydroxybenzoate [cytosol] + H+ [cytosol]
   Genes: WP_007954836.1

131. Uracil transport in via proton symport (periplasm)
   H+ [periplasm] + Uracil [periplasm] -> H+ [cytosol] + Uracil [cytosol]
   Genes: WP_007957500.1

132. D-xylose transport via ABC system (periplasm)
   ATP [cytosol] + H2O [cytosol] + D-Xylose [periplasm] -> ADP [cytosol] + H+ [cytosol] + Phosphate [cytosol] + D-Xylose [cytosol]
   Genes: WP_007956860.1 and WP_007956861.1 and WP_007956863.1

133. D-xylose transport in via proton symport (periplasm)
   H+ [periplasm] + D-Xylose [periplasm] -> H+ [cytosol] + D-Xylose [cytosol]
   Genes: WP_007955030.1

134. L-cysteine uptake via ABC system (periplasm), EC 3.6.3.21
   ATP [cytosol] + H2O [cytosol] + L-Cysteine [periplasm] -> ADP [cytosol] + L-Cysteine [cytosol] + H+ [cytosol] + Phosphate [cytosol]
   Genes: WP_007953970.1 and WP_007953971.1 and WP_007953972.1

135. L-cysteine export via facilitated transport
   L-Cysteine [cytosol] -> L-Cysteine [periplasm]
   Genes: WP_007961341.1

136. D-arabinose transport via proton symport (periplasm)
   H+ [periplasm] + D Arabinose [periplasm] -> H+ [cytosol] + D Arabinose [cytosol]

137. D-arabinose transport via proton antiport (periplasm)
   H+ [periplasm] + D Arabinose [cytosol] -> H+ [cytosol] + D Arabinose [periplasm]
   Genes: WP_007957853.1

138. Glutathione export via ABC system (cytoplasm to periplasm)
   ATP [cytosol] + Reduced glutathione [cytosol] + H2O [cytosol] -> ADP [cytosol] + H+ [cytosol] + Phosphate [cytosol] + Reduced glutathione [periplasm]

139. Reduced glutathione via ABC system (periplasm)
   ATP [cytosol] + H2O [cytosol] + Reduced glutathione [periplasm] -> ADP [cytosol] + Reduced glutathione [cytosol] + H+ [cytosol] + Phosphate [cytosol]
   Genes: (WP_007955944.1 and WP_007955947.1 and WP_007955949.1 and WP_007956108.1) or (WP_007955944.1 and WP_007955947.1 and WP_007956108.1 and WP_007961323.1)

140. Indole transport via proton symport, irreversible (periplasm)
   H+ [cytosol] + Indole [cytosol] -> H+ [periplasm] + Indole [periplasm]
   Genes: WP_007961017.1 or (WP_007955838.1 and WP_007961019.1) or (WP_007961017.1 and WP_007961019.1) or (WP_007955908.1 and WP_007961017.1 and WP_007961019.1)

141. Indole transport via proton symport, reversible (periplasm)
   H+ [periplasm] + Indole [periplasm] <-> H+ [cytosol] + Indole [cytosol]

142. L-lysine transport via ABC system (periplasm), EC 3.6.3.21
   ATP [cytosol] + H2O [cytosol] + L-Lysine [periplasm] -> ADP [cytosol] + H+ [cytosol] + L-Lysine [cytosol] + Phosphate [cytosol]
   Genes: WP_007930249.1 and WP_007956883.1

143. L-lysine transport out via proton antiport (cytoplasm to periplasm)
   L-Lysine [cytosol] + H+ [periplasm] -> H+ [cytosol] + L-Lysine [periplasm]
   Genes: WP_007953993.1

144. L-lysine transport in via proton symport (periplasm)
   H+ [periplasm] + L-Lysine [periplasm] -> H+ [cytosol] + L-Lysine [cytosol]
   Genes: WP_007955419.1

Subsystem: Transport, Inner Membrane